Tricarboxylic acid cycle in Kushneria avicenniae

Class: Carbohydrate metabolism. Proteins placed by automatic annotation (unreviewed entries).

Sub-pathway: succinate from succinyl-CoA (ligase route)
Step 1 of 1: succinate--CoA ligase (ADP-forming) (EC 6.2.1.5); succinate--CoA ligase (GDP-forming) (EC 6.2.1.4). Genes: sucD (SAMN05421848_0560, A0A1I1GG15), sucC (SAMN05421848_0561, A0A1I1GG21)
  succinate + ATP + CoA = succinyl-CoA + ADP + phosphate [RHEA:17661]
  GTP + succinate + CoA = succinyl-CoA + GDP + phosphate [RHEA:22120]

Sub-pathway: fumarate from succinate (eukaryal route)
Step 1 of 1: succinate dehydrogenase (EC 1.3.5.1). Genes: SAMN05421848_0566 (A0A1I1GGQ1)
  a quinone + succinate = fumarate + a quinol [RHEA:40523]

Sub-pathway: (S)-malate from fumarate
Step 1 of 1: fumarate hydratase (EC 4.2.1.2). Genes: fumC (SAMN05421848_3282, A0A1I1NCH5)
  (S)-malate = fumarate + H2O [RHEA:12460]

Sub-pathway: oxaloacetate from (S)-malate (quinone route)
Step 1 of 1: malate dehydrogenase (quinone) (EC 1.1.5.4). Genes: mqo (SAMN05421848_1084, A0A1I1I9D4), SAMN05421848_1113 (A0A1I1IAN1)
  (S)-malate + a quinone = a quinol + oxaloacetate [RHEA:46012]

Sub-pathway: isocitrate from oxaloacetate
Step 1 of 2: citrate synthase (unknown stereospecificity) (EC 2.3.3.16); citrate (Si)-synthase (EC 2.3.3.1). Genes: SAMN05421848_0569 (A0A1I1GGY3)
  oxaloacetate + acetyl-CoA + H2O = citrate + CoA + H(+) [RHEA:16845]
Step 2 of 2: aconitate hydratase (EC 4.2.1.3). Genes: SAMN05421848_0861 (A0A1I1HWN6)
  citrate = D-threo-isocitrate [RHEA:10336]

Not placed at a step:
Other members. Genes: SAMN05421848_0567 (A0A1I1GFT1)
